# Chromatin organisation > post-translational histone modification > histone acetylation > NuA4 histone acetyltransferase complex > assembly platform

Organism: Oryza alta
Source: MapMan bin assignment (PLAZA 5.0)

Chromatin organisation > post-translational histone modification > histone acetylation > NuA4 histone acetyltransferase complex > assembly platform > platform component EAF1 (4):
- GWHGAZTO036492
- GWHGAZTO046929
- GWHGAZTO085386
- GWHGAZTO093747

Chromatin organisation > post-translational histone modification > histone acetylation > NuA4 histone acetyltransferase complex > assembly platform > assembly platform component TRA1 (2):
GWHGAZTO092828, GWHGAZTO045335

Identifier: 12.3.1.1.2
Parent bin: Chromatin organisation > post-translational histone modification > histone acetylation > NuA4 histone acetyltransferase complex
Child terms with annotated genes: Chromatin organisation > post-translational histone modification > histone acetylation > NuA4 histone acetyltransferase complex > assembly platform > platform component EAF1 (4); Chromatin organisation > post-translational histone modification > histone acetylation > NuA4 histone acetyltransferase complex > assembly platform > assembly platform component TRA1 (2)
